Pathway: O-Antigen nucleotide sugar biosynthesis - Clostridium caseinilyticum
KEGG pathway ccak00541
Organism: Clostridium caseinilyticum (Prokaryotes > Bacteria > Clostridia > Clostridium)
Derived from the reference map by orthology, which does not show that the pathway is active here.
Only part of this genome's gene assignments is listed here.
Class: Metabolism > Glycan biosynthesis and metabolism

[Reactions]
- UDP-N-acetyl-alpha-D-glucosamine => UDP-2-acetamido-2,6-dideoxy-beta-L-arabino-hexos-4-ulose. UDP-N-acetyl-alpha-D-glucosamine <=> UDP-2-acetamido-2,6-dideoxy-beta-L-arabino-hexos-4-ulose + H2O (R09697, EC 4.2.1.115). Catalysed by UDP-N-acetylglucosamine 4,6-dehydratase: pseB (ACFLKC_12030).
- dTDP-glucose => dTDP-4-oxo-6-deoxy-D-glucose. dTDP-glucose <=> dTDP-4-oxo-6-deoxy-D-glucose + H2O (R06513, EC 4.2.1.46). Catalysed by dTDP-glucose 4,6-dehydratase: rfbB (ACFLKC_12045).
- UDP-2,3-diacetamido-2,3-dideoxy-alpha-D-glucuronate <=> UDP-2,3-diacetamido-2,3-dideoxy-alpha-D-mannuronate (R09600, EC 5.1.3.23). Catalysed by UDP-GlcNAc3NAcA epimerase: wecB (ACFLKC_14625).
- UDP-N-acetyl-alpha-D-glucosamine <=> UDP-N-acetyl-D-mannosamine (R00420, EC 5.1.3.14). Catalysed by UDP-N-acetylglucosamine 2-epimerase (non-hydrolysing): wecB (ACFLKC_00555).
- D-Glucose 1-phosphate <=> UDP-glucose. UTP + D-Glucose 1-phosphate <=> Diphosphate + UDP-glucose (R00289, EC 2.7.7.9). Catalysed by UTP--glucose-1-phosphate uridylyltransferase: galU (ACFLKC_14690).
- N-Acetyl-alpha-D-glucosamine 1-phosphate => UDP-N-acetyl-alpha-D-glucosamine. UTP + N-Acetyl-alpha-D-glucosamine 1-phosphate <=> Diphosphate + UDP-N-acetyl-alpha-D-glucosamine (R00416, EC 2.7.7.23). Catalysed by bifunctional UDP-N-acetylglucosamine pyrophosphorylase / glucosamine-1-phosphate N-acetyltransferase: glmU (ACFLKC_17225).
